# Alanine, aspartate and glutamate metabolism - Aliivibrio wodanis
KEGG pathway awd00250
Organism: Aliivibrio wodanis (Prokaryotes > Bacteria > other Gammaproteobacteria > Aliivibrio)
Genes are placed on KEGG's reference pathway by orthology. The organism may not use every step.
Class: Metabolism > Amino acid metabolism

Reactions
* L-Glutamate <=> Ammonia + 2-Oxoglutarate. L-Glutamate + NAD+ + H2O <=> 2-Oxoglutarate + Ammonia + NADH + H+ (R00243, EC 1.4.1.2). Catalysed by glutamate dehydrogenase: gdhB (AWOD_I_1386).
* L-Glutamate <=> Ammonia + 2-Oxoglutarate. L-Glutamate + NADP+ + H2O <=> 2-Oxoglutarate + Ammonia + NADPH + H+ (R00248, EC 1.4.1.13). Catalysed by glutamate synthase (NADPH) large chain: gltB (AWOD_I_2204); glutamate synthase (NADPH) small chain: AWOD_I_2205.
* L-Glutamine + 2-Oxoglutarate => L-Glutamate. 2 L-Glutamate + NADP+ <=> L-Glutamine + 2-Oxoglutarate + NADPH + H+ (R00114, EC 1.4.1.13). Catalysed by glutamate synthase (NADPH) large chain: gltB; glutamate synthase (NADPH) small chain: AWOD_I_2205.
* L-Glutamate => L-Glutamine. ATP + L-Glutamate + Ammonia <=> ADP + Orthophosphate + L-Glutamine (R00253, EC 6.3.1.2). Catalysed by glutamine synthetase: glnA (AWOD_I_0097).
* L-Glutamine => Ammonia + L-Glutamate. L-Glutamine + H2O <=> L-Glutamate + Ammonia (R00256, EC 3.5.1.2, 6.3.5.5). Catalysed by glutaminase: glsA (AWOD_I_2262); carbamoyl-phosphate synthase large subunit: carB (AWOD_I_2207); carbamoyl-phosphate synthase small subunit: carA (AWOD_I_2208).
* L-Glutamine => Carbamoyl phosphate. 2 ATP + L-Glutamine + HCO3- + H2O <=> 2 ADP + Orthophosphate + L-Glutamate + Carbamoyl phosphate (R00575, EC 6.3.5.5). Catalysed by carbamoyl-phosphate synthase large subunit: carB; carbamoyl-phosphate synthase small subunit: carA.
* L-Glutamine => D-Glucosamine 6-phosphate. L-Glutamine + D-Fructose 6-phosphate <=> L-Glutamate + D-Glucosamine 6-phosphate (R00768, EC 2.6.1.16). Catalysed by glutamine---fructose-6-phosphate transaminase (isomerizing): glmS (AWOD_I_0235).
* L-Glutamine => 5-Phosphoribosylamine. 5-Phosphoribosylamine + Diphosphate + L-Glutamate <=> L-Glutamine + 5-Phospho-alpha-D-ribose 1-diphosphate + H2O (R01072, EC 2.4.2.14). Catalysed by amidophosphoribosyltransferase: purF (AWOD_I_1809).
* (S)-1-Pyrroline-5-carboxylate <=> L-Glutamate. (S)-1-Pyrroline-5-carboxylate + NAD+ + 2 H2O <=> L-Glutamate + NADH + H+ (R00707, EC 1.2.1.88). Catalysed by RHH-type transcriptional regulator, proline utilization regulon repressor / proline dehydrogenase / delta 1-pyrroline-5-carboxylate dehydrogenase: putA (AWOD_II_0939).
* (S)-1-Pyrroline-5-carboxylate <=> L-Glutamate. (S)-1-Pyrroline-5-carboxylate + NADP+ + 2 H2O <=> L-Glutamate + NADPH + H+ (R00708, EC 1.2.1.88). Catalysed by RHH-type transcriptional regulator, proline utilization regulon repressor / proline dehydrogenase / delta 1-pyrroline-5-carboxylate dehydrogenase: putA.
* L-Alanine <=> Pyruvate. L-Alanine + 2-Oxoglutarate <=> Pyruvate + L-Glutamate (R00258, EC 2.6.1.2). Catalysed by alanine-synthesizing transaminase: AWOD_I_1792.
* Pyruvate => L-Alanine. L-Alanine + NAD+ + H2O <=> Pyruvate + Ammonia + NADH + H+ (R00396, EC 1.4.1.1). Catalysed by alanine dehydrogenase: aladh (AWOD_I_0885).
* L-Alanine => Pyruvate. L-Alanine + Glyoxylate <=> Pyruvate + Glycine (R00369, EC 2.6.1.44). Catalysed by alanine-glyoxylate transaminase / serine-glyoxylate transaminase / serine-pyruvate transaminase: AWOD_I_2334.
* L-Aspartate <=> Oxaloacetate. L-Aspartate + 2-Oxoglutarate <=> Oxaloacetate + L-Glutamate (R00355, EC 2.6.1.1). Catalysed by aspartate aminotransferase: AWOD_II_0297.
* L-Aspartate => Oxaloacetate. L-Aspartate + H2O + Oxygen <=> Oxaloacetate + Ammonia + Hydrogen peroxide (R00357, EC 1.4.3.16). Catalysed by L-aspartate oxidase: nadB (AWOD_I_2176).
* L-Asparagine => L-Aspartate. L-Asparagine + H2O <=> L-Aspartate + Ammonia (R00485, EC 3.5.1.1). Catalysed by L-asparaginase: ansA (AWOD_I_1766).
* L-Aspartate => Fumarate. L-Aspartate <=> Fumarate + Ammonia (R00490, EC 4.3.1.1). Catalysed by aspartate ammonia-lyase: aspA (AWOD_I_0248).
* L-Aspartate <=> L-Asparagine. ATP + L-Aspartate + L-Glutamine + H2O <=> AMP + Diphosphate + L-Asparagine + L-Glutamate (R00578, EC 6.3.5.4). Catalysed by asparagine synthase (glutamine-hydrolysing): asnB (AWOD_I_0771).
* L-Aspartate => N6-(1,2-Dicarboxyethyl)-AMP. GTP + IMP + L-Aspartate <=> GDP + Orthophosphate + N6-(1,2-Dicarboxyethyl)-AMP (R01135, EC 6.3.4.4). Catalysed by adenylosuccinate synthase: purA (AWOD_I_0281), AWOD_I_1059.
* N6-(1,2-Dicarboxyethyl)-AMP => Fumarate. N6-(1,2-Dicarboxyethyl)-AMP <=> Fumarate + AMP (R01083, EC 4.3.2.2). Catalysed by adenylosuccinate lyase: purB (AWOD_I_1904).
* L-Aspartate => N-Carbamoyl-L-aspartate. Carbamoyl phosphate + L-Aspartate <=> Orthophosphate + N-Carbamoyl-L-aspartate (R01397, EC 2.1.3.2). Catalysed by aspartate carbamoyltransferase catalytic subunit: pyrB (AWOD_I_2279); aspartate carbamoyltransferase regulatory subunit: pyrI (AWOD_I_2280).
* L-Aspartate => N-(L-Arginino)succinate. ATP + L-Citrulline + L-Aspartate <=> AMP + Diphosphate + N-(L-Arginino)succinate (R01954, EC 6.3.4.5). Catalysed by argininosuccinate synthase: argG (AWOD_I_0296).
* N-(L-Arginino)succinate => Fumarate. N-(L-Arginino)succinate <=> Fumarate + L-Arginine (R01086, EC 4.3.2.1). Catalysed by argininosuccinate lyase / amino-acid N-acetyltransferase: argHA (AWOD_I_0297).
